# Histidine metabolism - Vulcanisaeta distributa
KEGG pathway vdi00340
Organism: Vulcanisaeta distributa (Prokaryotes > Archaea > Thermoproteota > Vulcanisaeta)
Projected from a reference pathway through KEGG orthologs, so not all of it need apply to this organism.
Class: Metabolism > Amino acid metabolism

Histidine biosynthesis, PRPP => histidine (module M00026, partly present):
1. 5-Phospho-alpha-D-ribose 1-diphosphate <=> 1-(5-Phospho-D-ribosyl)-ATP. 1-(5-Phospho-D-ribosyl)-ATP + Diphosphate <=> ATP + 5-Phospho-alpha-D-ribose 1-diphosphate (R01071, EC 2.4.2.17). Catalysed by ATP phosphoribosyltransferase: Vdis_0603.
2. 1-(5-Phospho-D-ribosyl)-ATP => Phosphoribosyl-AMP. 1-(5-Phospho-D-ribosyl)-ATP + H2O <=> Phosphoribosyl-AMP + Diphosphate (R04035, EC 3.6.1.31). Catalysed by phosphoribosyl-ATP pyrophosphohydrolase: Vdis_0598.
3. Phosphoribosyl-AMP => 5-(5-Phospho-D-ribosylaminoformimino)-1-(5-phosphoribosyl)-imidazole-4-carboxamide. Phosphoribosyl-AMP + H2O <=> 5-(5-Phospho-D-ribosylaminoformimino)-1-(5-phosphoribosyl)-imidazole-4-carboxamide (R04037, EC 3.5.4.19). Catalysed by phosphoribosyl-AMP cyclohydrolase: Vdis_0599.
4. 5-(5-Phospho-D-ribosylaminoformimino)-1-(5-phosphoribosyl)-imidazole-4-carboxamide => N-(5'-Phospho-D-1'-ribulosylformimino)-5-amino-1-(5''-phospho-D-ribosyl)-4-imidazolecarboxamide. Reaction R04640. No gene is listed for this step.
5. N-(5'-Phospho-D-1'-ribulosylformimino)-5-amino-1-(5''-phospho-D-ribosyl)-4-imidazolecarboxamide => D-erythro-1-(Imidazol-4-yl)glycerol 3-phosphate. N-(5'-Phospho-D-1'-ribulosylformimino)-5-amino-1-(5''-phospho-D-ribosyl)-4-imidazolecarboxamide + L-Glutamine <=> D-erythro-1-(Imidazol-4-yl)glycerol 3-phosphate + 1-(5'-Phosphoribosyl)-5-amino-4-imidazolecarboxamide + L-Glutamate (R04558, EC 4.3.2.10). Catalysed by imidazole glycerol-phosphate synthase subunit HisF: Vdis_0600; imidazole glycerol-phosphate synthase subunit HisH: Vdis_0597.
6. D-erythro-1-(Imidazol-4-yl)glycerol 3-phosphate => 3-(Imidazol-4-yl)-2-oxopropyl phosphate. D-erythro-1-(Imidazol-4-yl)glycerol 3-phosphate <=> 3-(Imidazol-4-yl)-2-oxopropyl phosphate + H2O (R03457, EC 4.2.1.19). Catalysed by imidazoleglycerol-phosphate dehydratase / histidinol-phosphatase: Vdis_0601.
7. 3-(Imidazol-4-yl)-2-oxopropyl phosphate <=> L-Histidinol phosphate. L-Histidinol phosphate + 2-Oxoglutarate <=> 3-(Imidazol-4-yl)-2-oxopropyl phosphate + L-Glutamate (R03243, EC 2.6.1.9). Catalysed by histidinol-phosphate aminotransferase: Vdis_0604.
8. L-Histidinol phosphate => L-Histidinol. L-Histidinol phosphate + H2O <=> L-Histidinol + Orthophosphate (R03013, EC 3.1.3.15). Catalysed by imidazoleglycerol-phosphate dehydratase / histidinol-phosphatase: Vdis_0601.
9. L-Histidinol => L-Histidinal. L-Histidinol + NAD+ <=> L-Histidinal + NADH + H+ (R03012, EC 1.1.1.23). Catalysed by histidinol dehydrogenase: Vdis_0596.
10. L-Histidinal => L-Histidine. L-Histidinal + H2O + NAD+ <=> L-Histidine + NADH + H+ (R01163, EC 1.1.1.23). Catalysed by histidinol dehydrogenase: Vdis_0596.

Histidine degradation, histidine => N-formiminoglutamate => glutamate (module M00045, partly present):
1. L-Histidine => Urocanate. L-Histidine <=> Urocanate + Ammonia (R01168, EC 4.3.1.3). Catalysed by histidine ammonia-lyase: Vdis_2488.
2. Urocanate => 4-Imidazolone-5-propanoate. 4-Imidazolone-5-propanoate <=> Urocanate + H2O (R02914, EC 4.2.1.49). Catalysed by urocanate hydratase: Vdis_2475.
3. 4-Imidazolone-5-propanoate => N-Formimino-L-glutamate. 4-Imidazolone-5-propanoate + H2O <=> N-Formimino-L-glutamate (R02288, EC 3.5.2.7). Catalysed by imidazolonepropionase: Vdis_2495.
4. N-Formimino-L-glutamate => N-Formyl-L-glutamate. Reaction R02286. No gene is listed for this step.
5. N-Formyl-L-glutamate => L-Glutamate. Reaction R00525. No gene is listed for this step.

Further reactions:
- Imidazole-4-acetaldehyde => Imidazole-4-acetate. Imidazole-4-acetaldehyde + NAD+ + H2O <=> Imidazole-4-acetate + NADH + H+ (R04065, EC 1.2.1.3). Catalysed by aldehyde dehydrogenase (NAD+): Vdis_1136.
